Protein homeostasis > ubiquitin-proteasome system > ubiquitin-fold protein deconjugation > ubiquitin deconjugation > UBP deubiquitinase activities > deubiquitinase (UBP5/8-11)
Tarenaya hassleriana, MapMan bin assignment (PLAZA 5.0)

Identifier: 19.2.3.1.1.3
Parent bin: Protein homeostasis > ubiquitin-proteasome system > ubiquitin-fold protein deconjugation > ubiquitin deconjugation > UBP deubiquitinase activities

Genes assigned to this bin (5):
- THA.LOC104799571
- THA.LOC104803230
- THA.LOC104810942
- THA.LOC104813064
- THA.LOC104815366
